AGORA2 Corynebacterium provencense DSM 101074: Exchange/demand reaction
Organism: Corynebacterium provencense DSM 101074
107 reactions and 98 genes.

1. Demand for ATP, Cytosolic (DM_atp_c_)
   ATP + Water → ADP + proton + hydrogenphosphate  (cytosol)

2. DNA replication (dreplication)
   → DNA replication  (cytosol)
   Genes: ((BN3906_RS10660 or BN3906_RS08470) and BN3906_RS08720 and BN3906_RS08735 and BN3906_RS04915 and BN3906_RS08780 and BN3906_RS10375 and BN3906_RS00750 and BN3906_RS09200 and BN3906_RS09195 and BN3906_RS10765 and BN3906_RS10400 and BN3906_RS08715 and BN3906_RS12330) or BN3906_RS12920

3. Protein biosynthesis (pbiosynthesis)
   → Protein biosynthesis  (cytosol)
   Genes: (BN3906_RS03895 and BN3906_RS06700 and BN3906_RS03870 and BN3906_RS01320 and BN3906_RS08515 and BN3906_RS11730 and BN3906_RS02145 and BN3906_RS11925 and BN3906_RS11615 and BN3906_RS08465 and BN3906_RS02160 and BN3906_RS03760 and BN3906_RS03880 and BN3906_RS03600 and BN3906_RS12030 and BN3906_RS03590 and BN3906_RS00410 and BN3906_RS11800 and BN3906_RS03855 and BN3906_RS03850 and BN3906_RS03900 and BN3906_RS03755 and BN3906_RS04950 and BN3906_RS02155 and BN3906_RS04810 and BN3906_RS12025 and (BN3906_RS02810 or BN3906_RS10675) and BN3906_RS01110 and BN3906_RS09940 and BN3906_RS07985 and BN3906_RS01135 and BN3906_RS03605 and BN3906_RS03080 and BN3906_RS03535 and (BN3906_RS08330 or BN3906_RS01130 or BN3906_RS08295 or BN3906_RS08325) and (BN3906_RS07065 or BN3906_RS07910) and BN3906_RS03750 and BN3906_RS03885 and BN3906_RS03860 and BN3906_RS02075 and BN3906_RS12410 and BN3906_RS03875 and BN3906_RS03945 and BN3906_RS02165 and BN3906_RS03545 and BN3906_RS02150 and BN3906_RS03085 and BN3906_RS02170 and BN3906_RS08710 and BN3906_RS03585 and BN3906_RS08475 and BN3906_RS12040 and BN3906_RS03595 and BN3906_RS12045 and BN3906_RS03985 and BN3906_RS00695 and BN3906_RS00920 and BN3906_RS03950 and BN3906_RS03550 and BN3906_RS11785 and BN3906_RS03975 and BN3906_RS03890 and BN3906_RS13810 and BN3906_RS00725 and BN3906_RS03865 and BN3906_RS03580 and BN3906_RS04850 and BN3906_RS03555 and BN3906_RS00645 and BN3906_RS04845) or BN3906_RS01905 or BN3906_RS03990

4. RNA transcription (rtranscription)
   → RNA transcription  (cytosol)
   Genes: BN3906_RS03540 and BN3906_RS00125 and (BN3906_RS03955 or BN3906_RS03960) and BN3906_RS00770 and BN3906_RS08705 and (BN3906_RS03960 or BN3906_RS03955)

Boundary reactions, extracellular space, both ways: 1,2-Diacyl-sn-glycerol (dioctadecanoyl, n-C18:0); 4-hydroxybenzoate; L-cysteate(1-); Acetate; Acetaldehyde; N-acetyl-D-glucosamine; Adenosylcobalamin; D-Alanyl-D-alanine; Allantoin; Arbutin; L-arginine; Arsenobetaine; L-asparagine; L-aspartate; Biotin; butanesulfonate; benzoate; Benzamide; calcium(2+); Cob(I)alamin; Cob(II)alamin; Cadmium; L-cysteinylglycine; Choline; Citrate; Chloride; Carbon dioxide; Co2+; cytosine; crotonobetaine; Cu2+; ethanesulfonate; Ethanol; Fe2+; Fe3+; Formate; D-Fructose; Fumarate; galactitol; D-Glucosamine; gamma-butyrobetaine; glycolaldehyde; D-glucose; L-glutamate; glycine betaine; Glycerol 3-phosphate; proton; Water; hexanesulfonate; Hg2+; L-isoleucine; Isethionic acid; potassium; D-Malate; Maltose; D-Mannose; D-Methionine; L-methionine; L-methionine-R-sulfoxide; L-Methionine Sulfoxide; magnesium; Mn2+; D-Mannitol; 3-(n-Morpholino)Propanesulfonic Acid; methanesulfonate; Sodium; Nicotinate; Ammonium; nickel; Nitrite; Nitrate; O2; Ornithine; oxalate(2-); Lead; L-phenylalanine; Protoheme; hydrogenphosphate; Diphosphate; L-proline; Putrescine; Riboflavin; Salicin; D-glucitol; Siroheme; sulfate; Spermidine; Succinate; Sucrose; sulfoacetate; Taurine; Thiamin; Thymine; Trehalose; L-tryptophan; thiosulfate(2-); L-tyrosine; uracil; L-valine; Xanthine; Zinc.

Boundary reactions, cytosol, both ways: Produced biomass; Peptidoglycan polymer (n-1 subunits).